Organism: Pseudomonas taeanensis MS-3. Proteins placed by automatic annotation (unreviewed entries).

Sub-pathway: L-methionine from S-methyl-5-thio-alpha-D-ribose 1-phosphate
Step 1 of 6: S-methyl-5-thioribose-1-phosphate isomerase (EC 5.3.1.23). Genes: mtnA (TMS3_0121930, A0A0A1YE10)
  5-(methylsulfanyl)-alpha-D-ribose 1-phosphate = 5-(methylsulfanyl)-D-ribulose 1-phosphate [RHEA:19989]
  5-deoxy-alpha-D-ribose 1-phosphate = 5-deoxy-D-ribulose 1-phosphate [RHEA:61296]
Step 2 of 6: methylthioribulose 1-phosphate dehydratase (EC 4.2.1.109). Genes: mtnB (TMS3_0122875, A0A0A1YHC2)
  5-(methylsulfanyl)-D-ribulose 1-phosphate = 5-methylsulfanyl-2,3-dioxopentyl phosphate + H2O [RHEA:15549]
Step 3 of 6: acireductone synthase (EC 3.1.3.77). Genes: mtnC (TMS3_0122885, A0A0A1YG50)
  5-methylsulfanyl-2,3-dioxopentyl phosphate + H2O = 1,2-dihydroxy-5-(methylsulfanyl)pent-1-en-3-one + phosphate [RHEA:21700]
Step 5 of 6: acireductone dioxygenase (Ni(2+)-requiring) (EC 1.13.11.53); acireductone dioxygenase (Fe(2+)-requiring) (EC 1.13.11.54). Genes: mtnD (TMS3_0122880, A0A0A1YE79)
  1,2-dihydroxy-5-(methylsulfanyl)pent-1-en-3-one + O2 = 3-(methylsulfanyl)propanoate + CO + formate + 2 H(+) [RHEA:14161]
  1,2-dihydroxy-5-(methylsulfanyl)pent-1-en-3-one + O2 = 4-methylsulfanyl-2-oxobutanoate + formate + 2 H(+) [RHEA:24504]

Pathway: L-methionine biosynthesis via salvage pathway (amino-acid biosynthesis) in Pseudomonas taeanensis MS-3.
